Pathway: Sulfur metabolism - Leucobacter denitrificans
KEGG pathway ldn00920
Organism: Leucobacter denitrificans (Prokaryotes > Bacteria > Actinomycetota > Leucobacter)
The steps and any description are KEGG's general ones. This genome's genes are matched to them by orthology.
Class: Metabolism > Energy metabolism

## Cysteine biosynthesis, serine => cysteine (module M00021, complete in this genome)
(1) L-Serine => O-Acetyl-L-serine. L-Serine + Acetyl-CoA <=> O-Acetyl-L-serine + CoA (R00586, EC 2.3.1.30). Catalysed by serine O-acetyltransferase: H9L06_05385, cysE (H9L06_11070).
(2) O-Acetyl-L-serine + Hydrogen sulfide => L-Cysteine. O-Acetyl-L-serine + Hydrogen sulfide <=> L-Cysteine + Acetate (R00897, EC 2.5.1.47). Catalysed by cysteine synthase: cysK (H9L06_11075).

## Further reactions
  O-Succinyl-L-homoserine + Hydrogen sulfide => Succinate + L-Homocysteine. O-Succinyl-L-homoserine + Hydrogen sulfide <=> L-Homocysteine + Succinate (R01288, EC 2.5.1.48). Catalysed by cystathionine gamma-synthase: H9L06_02330.
  Thiosulfate => Sulfite. Thiosulfate + Cyanide ion <=> Sulfite + Thiocyanate (R01931, EC 2.8.1.1). Catalysed by thiosulfate/3-mercaptopyruvate sulfurtransferase: H9L06_07495; thiosulfate sulfurtransferase: H9L06_07330.
  L-Homoserine => O-Succinyl-L-homoserine. Succinyl-CoA + L-Homoserine <=> CoA + O-Succinyl-L-homoserine (R01777, EC 2.3.1.46). Catalysed by homoserine O-acetyltransferase/O-succinyltransferase: H9L06_03880.
  Alkanesulfonate => Sulfite. Alkanesulfonate + Reduced FMN + Oxygen <=> Aldehyde + FMN + Sulfite + H2O (R07210, EC 1.14.14.5). Catalysed by FMN reductase: H9L06_07360.
  Methanesulfonic acid => Sulfite. Methanesulfonic acid + Reduced FMN + Oxygen <=> FMN + Sulfite + H2O + Formaldehyde (R10206, EC 1.14.14.34, 1.14.14.5). Catalysed by FMN reductase: H9L06_07360.

## Other genes on the map
  H9L06_03485: aliphatic sulfonate ABC transporter substrate-binding protein [K15553]
  H9L06_03490: ABC transporter permease [K15554]
  H9L06_03480: ABC transporter ATP-binding protein [K15555; EC 7.6.2.14]

## Modules complete in this genome
  Cysteine biosynthesis, serine => cysteine (M00021)
